# Vesicle trafficking > post-Golgi trafficking > target membrane fusion > membrane fusion complexes > R-type SNARE longin components > SEC22-group component

Organism: Digitaria exilis
Source: MapMan bin assignment (PLAZA 5.0)

Genes assigned to this bin (4):
Dexi5A01G0000580 Dexi5A01G0018200 Dexi5B01G0000560 Dexi5B01G0018530

Identifier: 22.3.5.1.5.3
Parent bin: Vesicle trafficking > post-Golgi trafficking > target membrane fusion > membrane fusion complexes > R-type SNARE longin components
